Chorismate biosynthesis in Rhodobacter viridis

Class: Metabolic intermediate biosynthesis. Proteins placed by automatic annotation (unreviewed entries).

Sub-pathway: chorismate from D-erythrose 4-phosphate and phosphoenolpyruvate
Step 2 of 7: 3-dehydroquinate synthase (EC 4.2.3.4). Genes: aroB (C8J30_101416, A0A318UAR6)
  7-phospho-2-dehydro-3-deoxy-D-arabino-heptonate = 3-dehydroquinate + phosphate [RHEA:21968]
Step 3 of 7: 3-dehydroquinate dehydratase (EC 4.2.1.10). Genes: aroQ (C8J30_11188, A0A318U9N9)
  3-dehydroquinate = 3-dehydroshikimate + H2O [RHEA:21096]
Step 4 of 7: shikimate dehydrogenase (NADP(+)) (EC 1.1.1.25). Genes: aroE (C8J30_102188, A0A318U1A9)
  shikimate + NADP(+) = 3-dehydroshikimate + NADPH + H(+) [RHEA:17737]
Step 5 of 7: shikimate kinase (EC 2.7.1.71). Genes: aroK (C8J30_101415, A0A318U3F7)
  shikimate + ATP = 3-phosphoshikimate + ADP + H(+) [RHEA:13121]
Step 6 of 7: 3-phosphoshikimate 1-carboxyvinyltransferase (EC 2.5.1.19). Genes: aroA (C8J30_10818, A0A318U514)
  3-phosphoshikimate + phosphoenolpyruvate = 5-O-(1-carboxyvinyl)-3-phosphoshikimate + phosphate [RHEA:21256]
Step 7 of 7: chorismate synthase (EC 4.2.3.5). Genes: aroC (C8J30_10853, A0A318U2H2)
  5-O-(1-carboxyvinyl)-3-phosphoshikimate = chorismate + phosphate [RHEA:21020]
